Organism: Exiguobacterium sp. AT1b. Proteins placed by automatic annotation (unreviewed entries).

Sub-pathway: L-isoleucine from 2-oxobutanoate
Step 4 of 4: branched-chain-amino-acid transaminase (EC 2.6.1.42). Genes: ilvE (EAT1b_2265, C4L2D5)
  L-leucine + 2-oxoglutarate = 4-methyl-2-oxopentanoate + L-glutamate [RHEA:18321]
  L-valine + 2-oxoglutarate = 3-methyl-2-oxobutanoate + L-glutamate [RHEA:24813]
  L-isoleucine + 2-oxoglutarate = (S)-3-methyl-2-oxopentanoate + L-glutamate [RHEA:24801]

Pathway: L-isoleucine biosynthesis (amino-acid biosynthesis) in Exiguobacterium sp. AT1b.
